# beta-Alanine metabolism - Phocoena phocoena (harbor porpoise)
KEGG pathway pphc00410
Organism: Phocoena phocoena (harbor porpoise) (Eukaryotes > Animals > Mammals > Artiodactyla)
Projected from a reference pathway through KEGG orthologs, so not all of it need apply to this organism.
Only part of this genome's gene assignments is listed here.
Class: Metabolism > Metabolism of other amino acids

[Malonate semialdehyde pathway, propanoyl-CoA => acetyl-CoA (module M00013, partly present)]
Step 1: Propanoyl-CoA <=> Propenoyl-CoA. Electron-transferring flavoprotein + Propanoyl-CoA <=> Reduced electron-transferring flavoprotein + Propenoyl-CoA (R04432, EC 1.3.8.1). Catalysed by butyryl-CoA dehydrogenase: ACADS (136132909). Alternatively: Propanoyl-CoA + Oxygen <=> Propenoyl-CoA + Hydrogen peroxide (R12356, EC 1.3.3.6). Catalysed by acyl-CoA oxidase: ACOX3 (136123473), ACOX1 (136138220).
Step 2: Propenoyl-CoA <=> 3-Hydroxypropionyl-CoA. 3-Hydroxypropionyl-CoA <=> Propenoyl-CoA + H2O (R03045, EC 4.2.1.17). Catalysed by enoyl-CoA hydratase: ECHS1 (136136145); enoyl-CoA hydratase / 3-hydroxyacyl-CoA dehydrogenase / 3,2-trans-enoyl-CoA isomerase: EHHADH (136122471); enoyl-CoA hydratase / long-chain 3-hydroxyacyl-CoA dehydrogenase: HADHA (136133786).
Step 3: 3-Hydroxypropionyl-CoA <=> 3-Hydroxypropanoate. 3-Hydroxypropanoate + CoA <=> 3-Hydroxypropionyl-CoA + H2O (R03158, EC 3.1.2.4). Catalysed by 3-hydroxyisobutyryl-CoA hydrolase: HIBCH (136125689).
Step 4: 3-Hydroxypropanoate <=> 3-Oxopropanoate. Reaction R01608.
Step 5: 3-Oxopropanoate => Acetyl-CoA. 3-Oxopropanoate + CoA + NAD+ <=> Acetyl-CoA + CO2 + NADH + H+ (R00705, EC 1.2.1.18, 1.2.1.27). Catalysed by malonate-semialdehyde dehydrogenase (acetylating) / methylmalonate-semialdehyde dehydrogenase: ALDH6A1 (136118228). Alternatively: 3-Oxopropanoate + CoA + NADP+ <=> Acetyl-CoA + CO2 + NADPH + H+ (R00706, EC 1.2.1.18). Catalysed by malonate-semialdehyde dehydrogenase (acetylating) / methylmalonate-semialdehyde dehydrogenase: ALDH6A1.

[Further reactions]
* beta-Alanine <=> 3-Oxopropanoate. beta-Alanine + 2-Oxoglutarate <=> 3-Oxopropanoate + L-Glutamate (R00908, EC 2.6.1.19). Catalysed by 4-aminobutyrate aminotransferase / (S)-3-amino-2-methylpropionate transaminase: ABAT (136135595).
* beta-Alanine <=> beta-Alanyl-L-lysine. ATP + L-Lysine + beta-Alanine <=> ADP + Orthophosphate + beta-Alanyl-L-lysine (R00910, EC 6.3.2.11). Catalysed by carnosine synthase: CARNS1 (136127212).
* beta-Alanine => beta-Alanyl-L-arginine. ATP + L-Arginine + beta-Alanine <=> ADP + Orthophosphate + beta-Alanyl-L-arginine (R00912, EC 6.3.2.11). Catalysed by carnosine synthase: CARNS1.
* beta-Alanine => Carnosine. ATP + L-Histidine + beta-Alanine <=> ADP + Orthophosphate + Carnosine (R01164, EC 6.3.2.11). Catalysed by carnosine synthase: CARNS1.
* Carnosine => beta-Alanine + L-Histidine. Carnosine + H2O <=> beta-Alanine + L-Histidine (R01166, EC 3.4.13.18, 3.4.13.20). Catalysed by beta-Ala-His dipeptidase: CNDP1 (136132822); cytosolic nonspecific dipeptidase: CNDP2 (136133230).
* beta-Alanine => beta-Alanyl-N(pi)-methyl-L-histidine. ATP + N(pi)-Methyl-L-histidine + beta-Alanine <=> ADP + Orthophosphate + beta-Alanyl-N(pi)-methyl-L-histidine (R03286, EC 6.3.2.11). Catalysed by carnosine synthase: CARNS1.
* beta-Alanyl-N(pi)-methyl-L-histidine => beta-Alanine. beta-Alanyl-N(pi)-methyl-L-histidine + H2O <=> beta-Alanine + N(pi)-Methyl-L-histidine (R03288, EC 3.4.13.20). Catalysed by beta-Ala-His dipeptidase: CNDP1.
* L-Aspartate => beta-Alanine. L-Aspartate <=> beta-Alanine + CO2 (R00489, EC 4.1.1.15). Catalysed by glutamate decarboxylase: GAD2 (136119302), GAD1 (136125796).
* Malonyl-CoA => Acetyl-CoA. Malonyl-CoA <=> Acetyl-CoA + CO2 (R00233, EC 4.1.1.9). Catalysed by malonyl-CoA decarboxylase: MLYCD (136140709).
* 5,6-Dihydrouracil <=> 3-Ureidopropionate. 5,6-Dihydrouracil + H2O <=> 3-Ureidopropionate (R02269, EC 3.5.2.2). Catalysed by dihydropyrimidinase: DPYS (136136804).
* 3-Ureidopropionate <=> beta-Alanine. 3-Ureidopropionate + H2O <=> beta-Alanine + CO2 + Ammonia (R00905, EC 3.5.1.6). Catalysed by beta-ureidopropionase: UPB1 (136132859).
* 3-Aminopropanal => beta-Alanine. 3-Aminopropanal + NAD+ + H2O <=> beta-Alanine + NADH + H+ (R00904, EC 1.2.1.3, 1.2.1.5). Catalysed by aldehyde dehydrogenase (NAD+): ALDH1B1 (136124283), ALDH2 (136132934), ALDH3A2 (136139248); aldehyde dehydrogenase (NAD(P)+): 136127060, ALDH3B1 (136127650), ALDH3A1 (136139190); aldehyde dehydrogenase family 9 member A1: ALDH9A1 (136126269); aldehyde dehydrogenase family 7 member A1: ALDH7A1 (136119971).
* 4-Aminobutyraldehyde => 4-Aminobutanoate. 4-Aminobutyraldehyde + NAD+ + H2O <=> 4-Aminobutanoate + NADH + H+ (R02549, EC 1.2.1.3). Catalysed by aldehyde dehydrogenase (NAD+): ALDH1B1, ALDH2, ALDH3A2; aldehyde dehydrogenase family 9 member A1: ALDH9A1; aldehyde dehydrogenase family 7 member A1: ALDH7A1.
* 1,3-Diaminopropane => 3-Aminopropanal. 1,3-Diaminopropane + Oxygen + H2O <=> 3-Aminopropanal + Ammonia + Hydrogen peroxide (R03139, EC 1.4.3.21). Catalysed by primary-amine oxidase: AOC3 (136138485), AOC2 (136138486).
